Organism: Eragrostis curvula
Source: MapMan bin assignment (PLAZA 5.0)

CER1-CER3 complex (20):
EJB05_02841, EJB05_18990, EJB05_19007, EJB05_19224, EJB05_20546, EJB05_20736, EJB05_22026, EJB05_23699, EJB05_24587, EJB05_34451, EJB05_36120, EJB05_38798, EJB05_41770, EJB05_43080, EJB05_43081, EJB05_43098, EJB05_43099, EJB05_48867, EJB05_52108, EJB05_54948

MapMan bin: Cell wall organisation > cutin and suberin > cuticular lipid formation > alkane-forming pathway
Identifier: 21.9.1.7
Parent bin: Cell wall organisation > cutin and suberin > cuticular lipid formation
Child terms with annotated genes: Cell wall organisation > cutin and suberin > cuticular lipid formation > alkane-forming pathway > CER1-CER3 alkane-forming complex (20)
